Organism: Nocardioides gansuensis. Proteins placed by automatic annotation (unreviewed entries).

Sub-pathway: (S)-malate from isocitrate
Step 2 of 2: malate synthase (EC 2.3.3.9). Genes: DDE18_02550 (A0A2T8FGP9)
  glyoxylate + acetyl-CoA + H2O = (S)-malate + CoA + H(+) [RHEA:18181]

Pathway: glyoxylate cycle (carbohydrate metabolism) in Nocardioides gansuensis.
